Organism: Steatornis caripensis. Proteins placed by automatic annotation (unreviewed entries).

Member: N-acylneuraminate cytidylyltransferase (EC 2.7.7.43). Genes: Cmas (STECAR_R08792, A0A7K6W796)
  an N-acylneuraminate + CTP = a CMP-N-acyl-beta-neuraminate + diphosphate [RHEA:11344]

Pathway: N-acetylneuraminate metabolism (amino-sugar metabolism) in Steatornis caripensis.
